A KEGG organism pathway
Organism: Mycobacterium paraterrae (Prokaryotes > Bacteria > Actinomycetota > Mycobacterium)
Derived from the reference map by orthology, which does not show that the pathway is active here.

## Reactions
- Propanoyl-CoA <=> Propenoyl-CoA. Propanoyl-CoA + Oxygen <=> Propenoyl-CoA + Hydrogen peroxide (R12356, EC 1.3.3.6). Catalysed by acyl-CoA oxidase: MKK62_09225.
- Propenoyl-CoA <=> 3-Hydroxypropionyl-CoA. 3-Hydroxypropionyl-CoA <=> Propenoyl-CoA + H2O (R03045, EC 4.2.1.17). Catalysed by enoyl-CoA hydratase: MKK62_05530, MKK62_08115, MKK62_13755, MKK62_16910; 3-hydroxyacyl-CoA dehydrogenase / enoyl-CoA hydratase / 3-hydroxybutyryl-CoA epimerase: MKK62_04095.
- 3-Oxopropanoate => Acetyl-CoA. 3-Oxopropanoate + CoA + NAD+ <=> Acetyl-CoA + CO2 + NADH + H+ (R00705, EC 1.2.1.18, 1.2.1.27). Catalysed by malonate-semialdehyde dehydrogenase (acetylating) / methylmalonate-semialdehyde dehydrogenase: MKK62_19770.
- 3-Oxopropanoate => Acetyl-CoA. 3-Oxopropanoate + CoA + NADP+ <=> Acetyl-CoA + CO2 + NADPH + H+ (R00706, EC 1.2.1.18). Catalysed by malonate-semialdehyde dehydrogenase (acetylating) / methylmalonate-semialdehyde dehydrogenase: MKK62_19770.
- beta-Alanine <=> 3-Oxopropanoate. beta-Alanine + 2-Oxoglutarate <=> 3-Oxopropanoate + L-Glutamate (R00908, EC 2.6.1.19). Catalysed by 4-aminobutyrate aminotransferase / (S)-3-amino-2-methylpropionate transaminase / 5-aminovalerate transaminase: gabT (MKK62_14650).
- beta-Alanine => Pantothenate. ATP + (R)-Pantoate + beta-Alanine <=> AMP + Diphosphate + Pantothenate (R02473, EC 6.3.2.1). Catalysed by pantoate--beta-alanine ligase: panC (MKK62_02220).
- L-Aspartate => beta-Alanine. L-Aspartate <=> beta-Alanine + CO2 (R00489, EC 4.1.1.11, 4.1.1.15). Catalysed by aspartate 1-decarboxylase: MKK62_02225; glutamate decarboxylase: MKK62_19480.
- 3-Aminopropanal => beta-Alanine. 3-Aminopropanal + NAD+ + H2O <=> beta-Alanine + NADH + H+ (R00904, EC 1.2.1.3). Catalysed by aldehyde dehydrogenase (NAD+): MKK62_03035, MKK62_03920, MKK62_07530, MKK62_07965, MKK62_09395, MKK62_09580, MKK62_23075, MKK62_23535, MKK62_23890, MKK62_25490.
- 4-Aminobutyraldehyde => 4-Aminobutanoate. 4-Aminobutyraldehyde + NAD+ + H2O <=> 4-Aminobutanoate + NADH + H+ (R02549, EC 1.2.1.3). Catalysed by aldehyde dehydrogenase (NAD+): MKK62_03035, MKK62_03920, MKK62_07530, MKK62_07965, MKK62_09395, MKK62_09580, MKK62_23075, MKK62_23535, MKK62_23890, MKK62_25490.

Name of this pathway: beta-Alanine metabolism - Mycobacterium paraterrae
KEGG pathway mpaa00410
Class: Metabolism > Metabolism of other amino acids
